Valine, leucine, and isoleucine metabolism in Photobacterium jeanii R 40508
Subsystem of EMBL GEMs Photobacterium jeanii R 40508, a genome-scale metabolic model of Photobacterium jeanii R 40508. It holds 19 reactions and 17 genes.
The model file names no subsystems; reactions are grouped by the subsystem or pathway that their identifiers have in BiGG, VMH, KEGG or MetaCyc, so a group may be only a fragment of its pathway.

1. 3-hydroxyisobutyryl-CoA hydrolase, EC 3.1.2.4
   H2O + (S)-3-Hydroxyisobutyryl-CoA → CoA + H+ + 3-Hydroxy-2-methylpropanoate  (cytosol)
   Genes: WP_068336308.1

2. 3-hydroxyisobutyrate dehydrogenase, EC 1.1.1.35
   NAD+ + 3-Hydroxy-2-methylpropanoate → H+ + NADH + (S)-Methylmalonate semialdehyde  (cytosol)
   Genes: WP_068333273.1

3. Acyl CoA dehydrogenase  isobutyryl CoA, EC 1.3.99.2
   O2 + 2 Isobutyryl-CoA → 2 H2O + 2 2-Methylprop-2-enoyl-CoA  (cytosol)

4. Dihydroxy-acid dehydratase (2,3-dihydroxy-3-methylbutanoate), EC 4.2.1.9
   (R)-2,3-Dihydroxy-3-methylbutanoate → 3-Methyl-2-oxobutanoate + H2O  (cytosol)
   Genes: WP_068334089.1 or WP_068335070.1

5. 2-isopropylmalate synthase, EC 2.3.3.13
   3-Methyl-2-oxobutanoate + Acetyl-CoA + H2O → 3-Carboxy-3-hydroxy-4-methylpentanoate + CoA + H+  (cytosol)
   Genes: WP_068326447.1

6. 2-isopropylmalate hydratase, EC 4.2.1.33
   2-Isopropylmaleate + H2O ⇌ 3-Carboxy-3-hydroxy-4-methylpentanoate  (cytosol)
   Genes: WP_068326440.1 and WP_068326443.1

7. Valine transaminase, EC 2.6.1.6
   2-Oxoglutarate + L-Valine ⇌ 3-Methyl-2-oxobutanoate + L-Glutamate  (cytosol)
   Genes: WP_068334088.1

8. Valine-pyruvate aminotransferase, EC 2.6.1.66
   3-Methyl-2-oxobutanoate + L-Alanine → Pyruvate + L-Valine  (cytosol)
   Genes: WP_068334181.1

9. 2-aceto-2-hydroxybutanoate synthase, EC 2.2.1.6
   2-Oxobutanoate + H+ + Pyruvate → (S)-2-Aceto-2-hydroxybutanoate + CO2  (cytosol)
   Genes: (WP_068326464.1 and WP_068326467.1) or (WP_068334085.1 and WP_068334087.1)

10. Ketol-acid reductoisomerase (2-Acetolactate), EC 1.1.1.86
   (S)-2-Aceto-2-hydroxybutanoate + H+ + NADPH ⇌ (R)-2,3-Dihydroxy-3-methylpentanoate + NADP+  (cytosol)
   Genes: WP_068330370.1

11. Dihydroxy-acid dehydratase (2,3-dihydroxy-3-methylpentanoate), EC 4.2.1.9
   (R)-2,3-Dihydroxy-3-methylpentanoate → (S)-3-Methyl-2-oxopentanoate + H2O  (cytosol)
   Genes: WP_068334089.1 or WP_068335070.1

12. Isoleucine transaminase, EC 2.6.1.42
   2-Oxoglutarate + L-Isoleucine ⇌ (S)-3-Methyl-2-oxopentanoate + L-Glutamate  (cytosol)
   Genes: WP_068334088.1

13. Leucine transaminase (irreversible), EC 2.6.1.67
   4-Methyl-2-oxopentanoate + L-Glutamate → 2-Oxoglutarate + L-Leucine  (cytosol)
   Genes: WP_068334088.1

14. Acetolactate synthase, EC 2.2.1.6
   H+ + 2 Pyruvate → (S)-2-Acetolactate + CO2  (cytosol)
   Genes: (WP_068326464.1 and WP_068326467.1) or (WP_068334085.1 and WP_068334087.1)

15. Ketol-acid reductoisomerase (2,3-dihydroxy-3-methylbutanoate), EC 1.1.1.86
   (R)-2,3-Dihydroxy-3-methylbutanoate + NADP+ ⇌ (S)-2-Acetolactate + H+ + NADPH  (cytosol)
   Genes: WP_068330370.1

16. 3-isopropylmalate dehydrogenase, EC 1.1.1.85
   3-Carboxy-2-hydroxy-4-methylpentanoate + NAD+ → 3-Carboxy-4-methyl-2-oxopentanoate + H+ + NADH  (cytosol)
   Genes: WP_068326444.1

17. 2-Oxo-4-methyl-3-carboxypentanoate decarboxylation, EC 1.1.1.85
   3-Carboxy-4-methyl-2-oxopentanoate + H+ → 4-Methyl-2-oxopentanoate + CO2  (cytosol)
   Genes: WP_068326444.1 (can also be spontaneous)

18. 3-isopropylmalate dehydratase, EC 4.2.1.33
   3-Carboxy-2-hydroxy-4-methylpentanoate ⇌ 2-Isopropylmaleate + H2O  (cytosol)
   Genes: WP_068326440.1 and WP_068326443.1

19. L-threonine deaminase, EC 4.3.1.19
   L-Threonine → 2-Oxobutanoate + Ammonium  (cytosol)
   Genes: WP_068328615.1 or WP_068334091.1